A KEGG organism pathway
Organism: Natronomonas moolapensis (Prokaryotes > Archaea > Methanobacteriota > Natronomonas)
Derived from the reference map by orthology, which does not show that the pathway is active here.

Reactions
  UDP-glucose => UDP-glucuronate. UDP-glucose + H2O + 2 NAD+ <=> UDP-glucuronate + 2 NADH + 2 H+ (R00286, EC 1.1.1.22). Catalysed by UDPglucose 6-dehydrogenase: aglM (Nmlp_3001).
  D-Glucuronolactone <=> D-Glucarate. D-Glucuronolactone + NAD+ + 2 H2O <=> D-Glucarate + NADH + H+ (R02957, EC 1.2.1.3). Catalysed by aldehyde dehydrogenase (NAD+): aldH3 (Nmlp_1730).
  2,5-Dioxopentanoate <=> 2-Oxoglutarate. 2,5-Dioxopentanoate + NADP+ + H2O <=> 2-Oxoglutarate + NADPH + H+ (R00264, EC 1.2.1.3). Catalysed by aldehyde dehydrogenase (NAD+): aldH3.

Name of this pathway: Ascorbate and aldarate metabolism - Natronomonas moolapensis
KEGG pathway nmo00053
Class: Metabolism > Carbohydrate metabolism
